# Benzoate degradation - Enterococcus montenegrensis
KEGG pathway ems00362
Organism: Enterococcus montenegrensis (Prokaryotes > Bacteria > Bacilli > Enterococcus)
Projected from a reference pathway through KEGG orthologs, so not all of it need apply to this organism.
Only part of this genome's gene assignments is listed here.
Class: Metabolism > Xenobiotics biodegradation and metabolism

Reactions
  Catechol => 2-Hydroxymuconate semialdehyde. Catechol + Oxygen <=> 2-Hydroxymuconate semialdehyde (R00816, EC 1.13.11.2). Catalysed by catechol 2,3-dioxygenase: P3T75_11195.
  2-Hydroxymuconate <=> gamma-Oxalocrotonate (R03966, EC 5.3.2.6). Catalysed by 4-oxalocrotonate tautomerase: P3T75_07480.
  2-Carboxy-2,5-dihydro-5-oxofuran-2-acetate <=> 2-Oxo-2,3-dihydrofuran-5-acetate. 2-Carboxy-2,5-dihydro-5-oxofuran-2-acetate <=> 2-Oxo-2,3-dihydrofuran-5-acetate + CO2 (R03470, EC 4.1.1.44). Catalysed by 4-carboxymuconolactone decarboxylase: P3T75_05365.
  Glutaconyl-1-CoA => Crotonoyl-CoA. Glutaconyl-1-CoA <=> Crotonoyl-CoA + CO2 (R03028, EC 1.3.8.6, 7.2.4.5). Catalysed by carboxybiotin decarboxylase: P3T75_01645, P3T75_05625; glutaconyl-CoA/methylmalonyl-CoA decarboxylase subunit gamma: P3T75_01640, P3T75_02055.
  3-Sulfocatechol => 2-Hydroxymuconate. 3-Sulfocatechol + Oxygen + H2O <=> 2-Hydroxymuconate + Sulfite (R07795, EC 1.13.11.2). Catalysed by catechol 2,3-dioxygenase: P3T75_11195.
